Chorismate biosynthesis in Raineya orbicola

Class: Metabolic intermediate biosynthesis. Proteins placed by automatic annotation (unreviewed entries).

Sub-pathway: chorismate from D-erythrose 4-phosphate and phosphoenolpyruvate
Step 3 of 7: 3-dehydroquinate dehydratase (EC 4.2.1.10). Genes: aroQ (Rain11_0149, A0A2N3IKR7)
  3-dehydroquinate = 3-dehydroshikimate + H2O [RHEA:21096]
Step 5 of 7: shikimate kinase (EC 2.7.1.71). Genes: aroK (Rain11_2354, A0A2N3I8F0)
  shikimate + ATP = 3-phosphoshikimate + ADP + H(+) [RHEA:13121]
Step 6 of 7: 3-phosphoshikimate 1-carboxyvinyltransferase (EC 2.5.1.19). Genes: Rain11_1030 (A0A2N3II11)
  3-phosphoshikimate + phosphoenolpyruvate = 5-O-(1-carboxyvinyl)-3-phosphoshikimate + phosphate [RHEA:21256]
Step 7 of 7: chorismate synthase (EC 4.2.3.5). Genes: aroC (Rain11_1166, A0A2N3IHS0)
  5-O-(1-carboxyvinyl)-3-phosphoshikimate = chorismate + phosphate [RHEA:21020]
